Reactions with no subsystem in Thermus brockianus GE 1
Subsystem of EMBL GEMs Thermus brockianus GE 1, a genome-scale metabolic model of Thermus brockianus GE 1. It holds 23 reactions and 15 genes.

1. 3 hydroxyacyl CoA dehydratase  3 hydroxydodecanoyl CoA
   (S)-3-Hydroxydodecanoyl-CoA ⇌ H2O + Trans Dodec 2 enoyl CoA  (cytosol)
   Genes: WP_071677610.1

2. 3 hydroxyacyl CoA dehydrogenase  acetoacetyl CoA
   Acetoacetyl-CoA + H+ + NADH ⇌ NAD+ + S 3 Hydroxybutyryl CoA  (cytosol)
   Genes: WP_071677653.1 or WP_071677866.1

3. 3 hydroxyacyl CoA dehydratase  3 hydroxybutanoyl CoA
   S 3 Hydroxybutyryl CoA ⇌ Crotonoyl-CoA + H2O  (cytosol)
   Genes: WP_071677610.1

4. IMP cyclohydrolase, EC 3.5.4.10
   5-Formamido-1-(5-phospho-D-ribosyl)imidazole-4-carboxamide → H2O + IMP  (cytosol)
   Genes: WP_071676248.1

5. Acetohydroxy acid isomeroreductase, EC 1.1.1.86
   (S)-2-Acetolactate + H+ + NADPH → (R)-2,3-Dihydroxy-3-methylbutanoate + NADP+  (cytosol)
   Genes: WP_018112190.1

6. 3-ketoacyl-CoA thiolase, EC 2.3.1.9
   3-Oxohexanoyl-CoA + CoA → Acetyl-CoA + Butanoyl-CoA  (cytosol)
   Genes: WP_071676359.1

7. 3-ketoacyl-CoA thiolase, EC 2.3.1.9
   3-Oxooctanoyl-CoA + CoA → Acetyl-CoA + Hexanoyl-CoA (n-C6:0CoA)  (cytosol)
   Genes: WP_071676359.1

8. 3-ketoacyl-CoA thiolase, EC 2.3.1.9
   3-Oxodecanoyl-CoA + CoA → Acetyl-CoA + Octanoyl-CoA (n-C8:0CoA)  (cytosol)
   Genes: WP_071676359.1

9. 3-ketoacyl-CoA thiolase, EC 2.3.1.9
   3-Oxododecanoyl-CoA + CoA → Acetyl-CoA + Decanoyl-CoA (n-C10:0CoA)  (cytosol)
   Genes: WP_071676359.1

10. 3-ketoacyl-CoA thiolase, EC 2.3.1.9
   3-Oxotetradecanoyl-CoA + CoA → Acetyl-CoA + Dodecanoyl-CoA (n-C12:0CoA)  (cytosol)
   Genes: WP_071676359.1

11. 3-ketoacyl-CoA thiolase, EC 2.3.1.9
   3-Oxohexadecanoyl-CoA + CoA → Acetyl-CoA + Tetradecanoyl-CoA (n-C14:0CoA)  (cytosol)
   Genes: WP_071676359.1

12. Methylmalonate semialdehyde dehydrogenase
   CoA + NAD+ + 2R 2 Methyl 3 oxopropanoate → CO2 + NADH + Propanoyl-CoA  (cytosol)
   Genes: WP_071678067.1

13. Nicotinate phosphoribosyltransferase
   Nicotinate D-ribonucleotide + Diphosphate ⇌ H+ + Nicotinate + 5-Phospho-alpha-D-ribose 1-diphosphate  (cytosol)
   Genes: WP_071677820.1

14. OP4ENH3, EC 4.2.1.80
   H2O + 2-Oxopent-4-enoate → 4-Hydroxy-2-oxopentanoate  (cytosol)
   Genes: WP_071676202.1

15. HOPNTAL3, EC 4.1.3.39
   4-Hydroxy-2-oxopentanoate → Acetaldehyde + Pyruvate  (cytosol)
   Genes: WP_071676206.1

16. Acetaldehyde:ferredoxin oxidoreductase
   Acetaldehyde + H2O + Ferredoxin (oxidized form 4:2) → Acetate + 3 H+ + Ferredoxin (reduced form 4:2)  (cytosol)
   Genes: WP_071676889.1

17. L-alanine dehydrogenase, EC 1.4.1.1
   H+ + NADH + Ammonium + Pyruvate → L-Alanine + H2O + NAD+  (cytosol)
   Genes: WP_071677250.1

18. Biomass reaction
   0.000215957 10-Formyltetrahydrofolate + 0.497466 L-Alanine + 0.000215957 S-Adenosyl-L-methionine + 0.286451 L-Arginine + 0.233442 L-Asparagine + 0.233442 L-Aspartate + 52.4155 ATP + 0.00504062 Calcium + 0.00504062 Chloride + 0.000557809 CoA + 9.68419e-05 Co2+ + 0.129292 CTP + 0.000686609 Cu2+ + 0.0886878 L-Cysteine + 0.0253397 DATP + 0.0261638 DCTP + 0.0261638 DGTP + 0.0253397 DTTP + 0.000215957 FAD + 0.00650293 Fe2+ + 0.00756142 Fe3+ + 0.254849 L-Glutamine + 0.254849 L-Glutamate + 0.59329 Glycine + 0.208303 GTP + 47.0666 H2O + 0.0917461 L-Histidine + 0.281354 L-Isoleucine + 0.189029 Potassium + 0.436303 L-Leucine + 0.332324 L-Lysine + 0.148832 L-Methionine + 0.00840103 Magnesium + 0.000215957 5,10-Methylenetetrahydrofolate + 0.000669178 Mn2+ + 9.68419e-05 Menaquinol 8 + 0.00177318 NAD+ + 0.000432883 NADP+ + 0.179414 L-Phenylalanine + 0.214074 L-Proline + 0.000215957 Pyridoxal 5'-phosphate + 0.000215957 Riboflavin + 0.208977 L-Serine + 0.004201 Sulfate + 0.000215957 5,6,7,8-Tetrahydrofolate + 0.000215957 Thiamine diphosphate + 0.245675 L-Threonine + 0.0550478 L-Tryptophan + 0.133541 L-Tyrosine + 0.0968419 Undecaprenyl-diphospho-N-acetylmuramoyl-(N-acetylglucosamine)-L-ala-D-glu-meso-2,6-diaminopimeloyl-D-ala-D-ala + 0.139553 UTP + 0.409798 L-Valine + 0.000330231 Zinc → 52.2462 ADP + 52.2462 H+ + 52.242 Phosphate + 0.749462 Diphosphate  (cytosol)

19. Phosphoglycerate mutase, EC 5.4.2.12
   3-Phospho-D-glycerate ⇌ D-Glycerate 2-phosphate  (cytosol)
   Genes: WP_071676690.1 or WP_071676827.1

20. SCYSSL
   2 Reduced glutathione + S-Sulfo-L-cysteine ⇌ L-Cysteine + Oxidized glutathione + H+ + Sulfite  (cytosol)

21. Cystathionine g lyase
   H2O + L Cystathionine → 2-Oxobutanoate + L-Cysteine + Ammonium  (cytosol)
   Genes: WP_071676621.1

22. Cystathionine b lyase
   H2O + L Cystathionine → L-Homocysteine + Ammonium + Pyruvate  (cytosol)
   Genes: WP_071676621.1

23. Cystathionine b synthase
   L-Homocysteine + L-Serine → H2O + L Cystathionine  (cytosol)

Genes: WP_071677250.1, WP_071676889.1, WP_071676621.1, WP_071677610.1, WP_071677653.1, WP_071677866.1, WP_071676206.1, WP_071676248.1, WP_018112190.1, WP_071676359.1, WP_071678067.1, WP_071677820.1, WP_071676202.1, WP_071676690.1, WP_071676827.1